Organism: Brassica napus
Source: MapMan bin assignment (PLAZA 5.0)

Factor (4):
A03p17330, A04p23730, C03p20440, C04p60180

Factor (2):
A06p40070, C07p38090

Factor (5):
C01p09750, C03p56740, C02p54250, A09p58290, C08p41580

MapMan bin: Photosynthesis > photophosphorylation > ATP synthase complex > assembly
Identifier: 1.1.9.3
Parent bin: Photosynthesis > photophosphorylation > ATP synthase complex
Child terms with annotated genes: Photosynthesis > photophosphorylation > ATP synthase complex > assembly > assembly factor (CGL160) (4); Photosynthesis > photophosphorylation > ATP synthase complex > assembly > assembly factor (BFA1) (2); Photosynthesis > photophosphorylation > ATP synthase complex > assembly > assembly factor (BFA3) (5)
